MapMan bin: Chromatin organisation > nucleosome remodeling > SWI/SNF chromatin remodeling complexes > core modules
Species: Triticum turgidum
Database: MapMan bin assignment (PLAZA 5.0)
Identifier: 12.4.1.1
Parent bin: Chromatin organisation > nucleosome remodeling > SWI/SNF chromatin remodeling complexes
Child terms with annotated genes: Chromatin organisation > nucleosome remodeling > SWI/SNF chromatin remodeling complexes > core modules > ATPase component SYD/BRM/MINU (6); Chromatin organisation > nucleosome remodeling > SWI/SNF chromatin remodeling complexes > core modules > component SWI3 (10); Chromatin organisation > nucleosome remodeling > SWI/SNF chromatin remodeling complexes > core modules > component SWP73 (2); Chromatin organisation > nucleosome remodeling > SWI/SNF chromatin remodeling complexes > core modules > component ARP7 (2); Chromatin organisation > nucleosome remodeling > SWI/SNF chromatin remodeling complexes > core modules > component BSH (2)

Chromatin organisation > nucleosome remodeling > SWI/SNF chromatin remodeling complexes > core modules > ATPase component SYD/BRM/MINU (6):
TRITD1Av1G033610, TRITD1Bv1G042510, TRITD6Av1G006330, TRITD6Bv1G008960, TRITD7Av1G070010, TRITD7Bv1G045780

Chromatin organisation > nucleosome remodeling > SWI/SNF chromatin remodeling complexes > core modules > component SWI3 (10):
TRITD2Av1G205890, TRITD2Bv1G168960, TRITD4Av1G173000, TRITD4Av1G189970, TRITD4Bv1G016390, TRITD4Bv1G036670, TRITD5Av1G079080, TRITD5Bv1G068430, TRITD6Av1G069900, TRITD6Bv1G075220

Chromatin organisation > nucleosome remodeling > SWI/SNF chromatin remodeling complexes > core modules > component SWP73 (2):
TRITD2Av1G167840, TRITD2Bv1G139620

Chromatin organisation > nucleosome remodeling > SWI/SNF chromatin remodeling complexes > core modules > component ARP7 (2):
TRITD5Av1G213870, TRITD5Bv1G210030

Chromatin organisation > nucleosome remodeling > SWI/SNF chromatin remodeling complexes > core modules > component BSH (2):
TRITD1Av1G029770 TRITD1Bv1G039160
